Organism: Thalassobacillus cyri. Proteins placed by automatic annotation (unreviewed entries).

Member: galactokinase (EC 2.7.1.6). Genes: galK (SAMN05421743_102132, A0A1H3XF31)
  alpha-D-galactose + ATP = alpha-D-galactose 1-phosphate + ADP + H(+) [RHEA:13553]
Member: UDP-glucose--hexose-1-phosphate uridylyltransferase (EC 2.7.7.12). Genes: galT (SAMN05421743_102130, A0A1H3XGS5)
  alpha-D-galactose 1-phosphate + UDP-alpha-D-glucose = alpha-D-glucose 1-phosphate + UDP-alpha-D-galactose [RHEA:13989]
Member: UDP-glucose 4-epimerase (EC 5.1.3.2). Genes: SAMN05421743_102131 (A0A1H3XH19)
  UDP-alpha-D-glucose = UDP-alpha-D-galactose [RHEA:22168]

Pathway: galactose metabolism (carbohydrate metabolism) in Thalassobacillus cyri.
